Pathway: Inositol phosphate metabolism - Saccharomyces cerevisiae (budding yeast)
KEGG pathway sce00562
Organism: Saccharomyces cerevisiae (budding yeast) (Eukaryotes > Fungi > Ascomycetes > Saccharomycetes)
Class: Metabolism > Carbohydrate metabolism

[Inositol phosphate metabolism, PI=> PIP2 => Ins(1,4,5)P3 => Ins(1,3,4,5)P4 (module M00130, partly present)]
Step 1: 1-Phosphatidyl-D-myo-inositol => 1-Phosphatidyl-1D-myo-inositol 4-phosphate. ATP + 1-Phosphatidyl-D-myo-inositol <=> ADP + 1-Phosphatidyl-1D-myo-inositol 4-phosphate (R03361, EC 2.7.1.67). Catalysed by phosphatidylinositol 4-kinase A: STT4 (YLR305C); phosphatidylinositol 4-kinase type 2: LSB6 (YJL100W); phosphatidylinositol 4-kinase B: PIK1 (YNL267W).
Step 2: 1-Phosphatidyl-1D-myo-inositol 4-phosphate => 1-Phosphatidyl-D-myo-inositol 4,5-bisphosphate. ATP + 1-Phosphatidyl-1D-myo-inositol 4-phosphate <=> ADP + 1-Phosphatidyl-D-myo-inositol 4,5-bisphosphate (R03469, EC 2.7.1.68). Catalysed by 1-phosphatidylinositol-4-phosphate 5-kinase: MSS4 (YDR208W).
Step 3: 1-Phosphatidyl-D-myo-inositol 4,5-bisphosphate => D-myo-Inositol 1,4,5-trisphosphate. 1-Phosphatidyl-D-myo-inositol 4,5-bisphosphate + H2O <=> D-myo-Inositol 1,4,5-trisphosphate + 1,2-Diacyl-sn-glycerol (R03435, EC 3.1.4.11). Catalysed by phosphatidylinositol phospholipase C, delta: PLC1 (YPL268W).
Step 4: D-myo-Inositol 1,4,5-trisphosphate => 1D-myo-Inositol 1,3,4,5-tetrakisphosphate. Reaction R03433. No gene is listed for this step.

[Further reactions]
1D-myo-Inositol 3-phosphate => myo-Inositol. 1D-myo-Inositol 3-phosphate + H2O <=> myo-Inositol + Orthophosphate (R01187, EC 3.1.3.25). Catalysed by myo-inositol-1(or 4)-monophosphatase: INM2 (YDR287W), INM1 (YHR046C).
1D-myo-Inositol 1,3,4,6-tetrakisphosphate => 1D-myo-Inositol 1,3,4,5,6-pentakisphosphate. ATP + 1D-myo-Inositol 1,3,4,6-tetrakisphosphate <=> ADP + 1D-myo-Inositol 1,3,4,5,6-pentakisphosphate (R03478, EC 2.7.1.140). Catalysed by inositol-polyphosphate multikinase: ARG82 (YDR173C).
1D-myo-Inositol 1,3,4,5,6-pentakisphosphate => Phytic acid. Phytic acid + ADP <=> 1D-myo-Inositol 1,3,4,5,6-pentakisphosphate + ATP (R05202, EC 2.7.1.158). Catalysed by inositol-pentakisphosphate 2-kinase: IPK1 (YDR315C).
1-Phosphatidyl-D-myo-inositol => Inositol 1-phosphate. 1-Phosphatidyl-D-myo-inositol + H2O <=> Inositol 1-phosphate + 1,2-Diacyl-sn-glycerol (R03332, EC 3.1.4.11). Catalysed by phosphatidylinositol phospholipase C, delta: PLC1.
Inositol 1-phosphate => myo-Inositol. Inositol 1-phosphate + H2O <=> myo-Inositol + Orthophosphate (R01185, EC 3.1.3.25). Catalysed by myo-inositol-1(or 4)-monophosphatase: INM2, INM1.
Glycerone phosphate => D-Glyceraldehyde 3-phosphate. D-Glyceraldehyde 3-phosphate <=> Glycerone phosphate (R01015, EC 5.3.1.1). Catalysed by triosephosphate isomerase (TIM): TPI1 (YDR050C).
myo-Inositol => 1-Phosphatidyl-D-myo-inositol. CDP-diacylglycerol + myo-Inositol <=> CMP + 1-Phosphatidyl-D-myo-inositol (R01802, EC 2.7.8.11). Catalysed by CDP-diacylglycerol--inositol 3-phosphatidyltransferase: PIS1 (YPR113W).
1-Phosphatidyl-D-myo-inositol => 1-Phosphatidyl-1D-myo-inositol 3-phosphate. ATP + 1-Phosphatidyl-D-myo-inositol <=> ADP + 1-Phosphatidyl-1D-myo-inositol 3-phosphate (R03362, EC 2.7.1.137). Catalysed by phosphatidylinositol 3-kinase: VPS34 (YLR240W).
1-Phosphatidyl-1D-myo-inositol 3-phosphate => 1-Phosphatidyl-D-myo-inositol. 1-Phosphatidyl-1D-myo-inositol 3-phosphate + H2O <=> 1-Phosphatidyl-D-myo-inositol + Orthophosphate (R03363, EC 3.1.3.67). Catalysed by phosphatidylinositol-3,4,5-trisphosphate 3-phosphatase and dual-specificity protein phosphatase PTEN: TEP1 (YNL128W).
Phosphatidylinositol-3,4,5-trisphosphate => 1-Phosphatidyl-D-myo-inositol 4,5-bisphosphate. Phosphatidylinositol-3,4,5-trisphosphate + H2O <=> 1-Phosphatidyl-D-myo-inositol 4,5-bisphosphate + Orthophosphate (R04513, EC 3.1.3.67). Catalysed by phosphatidylinositol-3,4,5-trisphosphate 3-phosphatase and dual-specificity protein phosphatase PTEN: TEP1.
1-Phosphatidyl-D-myo-inositol 4,5-bisphosphate => 1-Phosphatidyl-1D-myo-inositol 4-phosphate. 1-Phosphatidyl-D-myo-inositol 4,5-bisphosphate + H2O <=> 1-Phosphatidyl-1D-myo-inositol 4-phosphate + Orthophosphate (R04404, EC 3.1.3.36). Catalysed by synaptojanin: INP51 (YIL002C), INP52 (YNL106C), INP53 (YOR109W).
1-Phosphatidyl-1D-myo-inositol 3-phosphate => 1-Phosphatidyl-1D-myo-inositol 3,5-bisphosphate. ATP + 1-Phosphatidyl-1D-myo-inositol 3-phosphate <=> ADP + 1-Phosphatidyl-1D-myo-inositol 3,5-bisphosphate (R05802, EC 2.7.1.150). Catalysed by 1-phosphatidylinositol-3-phosphate 5-kinase: FAB1 (YFR019W).
1-Phosphatidyl-1D-myo-inositol 3,5-bisphosphate => 1-Phosphatidyl-1D-myo-inositol 5-phosphate. 1-Phosphatidyl-1D-myo-inositol 3,5-bisphosphate + H2O <=> 1-Phosphatidyl-1D-myo-inositol 5-phosphate + Orthophosphate (R10928, EC 3.1.3.95). Catalysed by myotubularin-related protein 6/7/8: YMR1 (YJR110W).
Phosphatidylinositol-3,4,5-trisphosphate => 1-Phosphatidyl-1D-myo-inositol 3,4-bisphosphate. Phosphatidylinositol-3,4,5-trisphosphate + H2O <=> 1-Phosphatidyl-1D-myo-inositol 3,4-bisphosphate + Orthophosphate (R09827, EC 3.1.3.36). Catalysed by synaptojanin: INP51, INP52, INP53.
1-Phosphatidyl-1D-myo-inositol 3,5-bisphosphate => 1-Phosphatidyl-1D-myo-inositol 3-phosphate. 1-Phosphatidyl-1D-myo-inositol 3,5-bisphosphate + H2O <=> 1-Phosphatidyl-1D-myo-inositol 3-phosphate + Orthophosphate (R12124, EC 3.1.3.-). Catalysed by phosphatidylinositol 3,5-bisphosphate 5-phosphatase: FIG4 (YNL325C).
1-Phosphatidyl-1D-myo-inositol 4-phosphate => 1-Phosphatidyl-D-myo-inositol. 1-Phosphatidyl-1D-myo-inositol 4-phosphate + H2O <=> 1-Phosphatidyl-D-myo-inositol + Orthophosphate (R11680, EC 3.1.3.-). Catalysed by phosphatidylinositol 4-phosphatase: SAC1 (YKL212W).
myo-Inositol 4-phosphate => myo-Inositol. myo-Inositol 4-phosphate + H2O <=> myo-Inositol + Orthophosphate (R01186, EC 3.1.3.25). Catalysed by myo-inositol-1(or 4)-monophosphatase: INM2, INM1.
D-myo-Inositol 1,4,5-trisphosphate => 1D-myo-Inositol 1,4,5,6-tetrakisphosphate. ATP + D-myo-Inositol 1,4,5-trisphosphate <=> ADP + 1D-myo-Inositol 1,4,5,6-tetrakisphosphate (R05800, EC 2.7.1.151). Catalysed by inositol-polyphosphate multikinase: ARG82.
1D-myo-Inositol 1,4,5,6-tetrakisphosphate => 1D-myo-Inositol 1,3,4,5,6-pentakisphosphate. ATP + 1D-myo-Inositol 1,4,5,6-tetrakisphosphate <=> ADP + 1D-myo-Inositol 1,3,4,5,6-pentakisphosphate (R05801, EC 2.7.1.151). Catalysed by inositol-polyphosphate multikinase: ARG82.
Phytic acid => 1-Diphosinositol pentakisphosphate. ATP + Phytic acid <=> ADP + 1-Diphosinositol pentakisphosphate (R05799, EC 2.7.4.24). Catalysed by inositol-hexakisphosphate/diphosphoinositol-pentakisphosphate 1-kinase: VIP1 (YLR410W).
1-Diphosinositol pentakisphosphate => 1D-myo-Inositol 1,5-bis(diphosphate) 2,3,4,6-tetrakisphosphate. ATP + 1-Diphosinositol pentakisphosphate <=> ADP + 1D-myo-Inositol 1,5-bis(diphosphate) 2,3,4,6-tetrakisphosphate (R10548, EC 2.7.4.21). Catalysed by inositol-hexakisphosphate 5-kinase: KCS1 (YDR017C).
Phytic acid => 5-PP-InsP5. ATP + Phytic acid <=> ADP + 5-PP-InsP5 (R09087, EC 2.7.4.21). Catalysed by inositol-hexakisphosphate 5-kinase: KCS1.
5-PP-InsP5 => 1D-myo-Inositol 1,5-bis(diphosphate) 2,3,4,6-tetrakisphosphate. ATP + 5-PP-InsP5 <=> ADP + 1D-myo-Inositol 1,5-bis(diphosphate) 2,3,4,6-tetrakisphosphate (R08964, EC 2.7.4.24). Catalysed by inositol-hexakisphosphate/diphosphoinositol-pentakisphosphate 1-kinase: VIP1.
D-Glucose 6-phosphate <=> 1D-myo-Inositol 3-phosphate (R07324, EC 5.5.1.4). Catalysed by myo-inositol-1-phosphate synthase: INO1 (YJL153C).

[Compounds on the reference map, across all species]
Acetyl-CoA; D-Glucose 6-phosphate; Glycerone phosphate; D-Glyceraldehyde 3-phosphate; myo-Inositol; D-Glucuronate; 3-Oxopropanoate; D-Tagaturonate; 1,2-Diacyl-sn-glycerol; 2,4,6/3,5-Pentahydroxycyclohexanone; Inositol 1-phosphate; 1-Phosphatidyl-D-myo-inositol; Phytic acid; 1D-myo-Inositol 1,4-bisphosphate; 1D-myo-Inositol 1,3,4-trisphosphate; D-myo-Inositol 1,4,5-trisphosphate; 1D-myo-Inositol 1,3,4,5-tetrakisphosphate; 1-Phosphatidyl-1D-myo-inositol 4-phosphate; 1D-myo-Inositol 1,3,4,5,6-pentakisphosphate; myo-Inositol 4-phosphate; D-Bornesitol; L-Bornesitol; 1D-myo-Inositol 3-phosphate; D-myo-Inositol 1,3-bisphosphate; D-myo-Inositol 3,4-bisphosphate; 3D-3,5/4-Trihydroxycyclohexane-1,2-dione; 1D-myo-Inositol 1,3,4,6-tetrakisphosphate; 1D-myo-Inositol 3,4,5,6-tetrakisphosphate; 1-Phosphatidyl-1D-myo-inositol 3-phosphate; D-myo-Inositol 1,2,4,5,6-pentakisphosphate; Inositol 1,2,3,5,6-pentakisphosphate; 1-Phosphatidyl-D-myo-inositol 4,5-bisphosphate; Phosphatidylinositol-3,4,5-trisphosphate; scyllo-Inositol; 2-Deoxy-5-keto-D-gluconic acid; 2-Deoxy-5-keto-D-gluconic acid 6-phosphate; 1-Diphosinositol pentakisphosphate; 5-PP-InsP5; 1-Phosphatidyl-1D-myo-inositol 3,4-bisphosphate; 1D-myo-Inositol 1,4,5,6-tetrakisphosphate; 1-Phosphatidyl-1D-myo-inositol 3,5-bisphosphate; 1-Phosphatidyl-1D-myo-inositol 5-phosphate; 5-Deoxy-D-glucuronate; CDP-1L-myo-inositol; Bis(1L-myo-inositol)-3,1'-phosphate 1-phosphate; 1D-chiro-Inositol; 1-Keto-D-chiro-inositol; 1D-myo-Inositol 1,5-bis(diphosphate) 2,3,4,6-tetrakisphosphate; 3-Dehydro-scyllo-inosose; 5-Dehydro-L-gluconate

[Related pathways]
Glycolysis / Gluconeogenesis; Citrate cycle (TCA cycle); Pentose and glucuronate interconversions; Glycerophospholipid metabolism

[References]
Yoshida K et al. The fifth gene of the iol operon of Bacillus subtilis, iolE, encodes 2-keto-myo-inositol dehydratase. Microbiology 150:571-80 (2004) doi:10.1099/mic.0.26768-0
Yoshida K et al. myo-Inositol catabolism in Bacillus subtilis. J Biol Chem 283:10415-24 (2008) doi:10.1074/jbc.M708043200
